Pathway: Sulfur relay system - Sporolactobacillus terrae
KEGG pathway stea04122
Organism: Sporolactobacillus terrae (Prokaryotes > Bacteria > Bacilli > Sporolactobacillus)
The steps and any description are KEGG's general ones. This genome's genes are matched to them by orthology.
Class: Genetic Information Processing > Folding, sorting and degradation

## Interactions and regulation (reference wiring, genes placed by orthology)
C0679_02955 [iscS]/C0679_09725 [iscS]/C0679_10570 [iscS] activates C0679_10565 [thiI].

## Genes
C0679_02955: cysteine desulfurase [K04487; EC 2.8.1.7]
C0679_09725: cysteine desulfurase [K04487; EC 2.8.1.7]
C0679_10570: cysteine desulfurase [K04487; EC 2.8.1.7]
C0679_09720: tRNA 2-thiouridine(34) synthase MnmA [K00566; EC 2.8.1.13]
C0679_10565: tRNA 4-thiouridine(8) synthase ThiI [K03151; EC 2.8.1.4]
